A KEGG organism pathway
Organism: Snodgrassella communis (Prokaryotes > Bacteria > Betaproteobacteria > Snodgrassella)
Derived from the reference map by orthology, which does not show that the pathway is active here.
Only part of this genome's gene assignments is listed here.

[Genes]
ligA (PYG29_00070): NAD-dependent DNA ligase LigA [K01972; EC 6.5.1.2]
polA (PYG29_06455): DNA polymerase I [K02335; EC 2.7.7.7]
PYG29_01260: 3'-5' exonuclease [K03657; EC 5.6.2.4]
uvrA (PYG29_06695): excinuclease ABC subunit A [K03701]
uvrB (PYG29_03135): excinuclease ABC subunit B [K03702]
uvrC (PYG29_08165): excinuclease ABC subunit C [K03703]
mfd (PYG29_05875): transcription-repair coupling factor [K03723; EC 5.6.2.4]

This pathway is Nucleotide excision repair - Snodgrassella communis.
KEGG pathway scom03420
Class: Genetic Information Processing > Replication and repair
